EMBL GEMs Chryseobacterium koreense CCUG 49689: genome-scale metabolic model of Chryseobacterium koreense CCUG 49689
Built automatically with CarveMe from the RefSeq genome (Machado et al. 2018, PMID 30192979).

The model has 1338 reactions, 1013 metabolites and 482 genes. Metabolites by compartment: cytosol 703, periplasm 171, extracellular space 139.
The model file names no subsystems; reactions are grouped by the subsystem or pathway that their identifiers have in BiGG, VMH, KEGG or MetaCyc, so a group may be only a fragment of its pathway.

Subsystems (reactions, genes):
- Exchange and demand reactions: 136, 0
- Cell Envelope Biosynthesis: 120, 32
- Transport, Inner Membrane: 103, 31
- Cofactor and Prosthetic Group Biosynthesis: 101, 74
- Nucleotide Salvage Pathway: 90, 45
- Glycerophospholipid metabolism: 80, 8
- Transport, Outer Membrane Porin: 69, 3
- Alternate Carbon Metabolism: 60, 42
- Transport: 48, 20
- Membrane Lipid Metabolism: 44, 20
- Transport, extracellular: 30, 13
- Inorganic Ion Transport and Metabolism: 29, 17
- Purine and Pyrimidine Biosynthesis: 23, 18
- Transport, Outer Membrane: 20, 5
- Methionine Metabolism: 19, 11
- Glycolysis / Gluconeogenesis: 19, 23
- Tyrosine, Tryptophan, and Phenylalanine Metabolism: 19, 14
- Murein Recycling: 17, 10
- Lipopolysaccharide Biosynthesis / Recycling: 17, 14
- Lysine metabolism: 16, 7
- Arginine and proline metabolism: 13, 11
- Reactions with no subsystem: 13, 10
- Citric Acid Cycle: 11, 12
- Threonine and Lysine Metabolism: 11, 9
- Folate Metabolism: 10, 9
- Murein Biosynthesis: 10, 6
- Glycine and Serine Metabolism: 9, 10
- Cysteine Metabolism: 8, 12
- Pentose phosphate pathway: 8, 8
- Tyrosine metabolism: 7, 4
- Lipids: 7, 7
- Alanine and Aspartate Metabolism: 7, 10
- Valine, leucine, and isoleucine metabolism: 6, 5
- Oxidative Phosphorylation: 6, 10
- NAD Metabolism: 6, 6
- Histidine metabolism: 5, 5
- Pyruvate metabolism: 4, 3
- Lysine biosynthesis: 4, 3
- Nucleotide Metabolism: 4, 4
- Sulfur metabolism: 4, 1
- Pyrimidine metabolism: 4, 3
- Valine, leucine and isoleucine degradation: 4, 3
- Fatty acid activation: 4, 2
- Glutamate metabolism: 4, 3
- Methylglyoxal Metabolism: 4, 4
- Amino acids and related molecules: 4, 2
- Anaplerotic Reactions: 4, 5
- 4 hydroxyphenylacetate catabolism: 3, 1
- Fatty Acid Degradation: 3, 4
- Riboflavin metabolism: 3, 4
- Sterol Biosynthesis: 3, 1
- Central Metabolism: 3, 6
- Glyoxylate and dicarboxylate metabolism: 3, 1
- Glycine, serine, alanine, and threonine metabolism: 3, 3
- Nitrogen metabolism: 3, 2
- Fatty acid synthesis: 3, 2
- Aromatic Compound degradation: 3, 1
- TCA cycle: 2, 3
- Amino Acid Metabolism: 2, 2
- Glycerolipid metabolism: 2, 3
- Carbohydrates and related molecules: 2, 1
- Glycine, serine and threonine metabolism: 2, 1
- Other Amino Acid Metabolism: 2, 1
- cyanophycin metabolism: 2, 2
- Membrane bioenergetics: 2, 1
- Purine metabolism: 2, 2
- Folate biosynthesis: 2, 3
- Polyprenyl Metabolism: 2, 1
- Energy Metabolism: 2, 1
- Galactose metabolism: 2, 0
- Glutathione metabolism: 2, 1
- Biomass and maintenance functions: 2, 3
- Gluconeogenesis: 2, 1
- Fatty Acid Metabolism: 2, 0
- Respiration: 2, 2
- Benzoate degradation: 1, 1
- Urea cycle and metabolism of amino groups: 1, 1
- Aminosugars metabolism: 1, 0
- Propanoate metabolism: 1, 1
- Nucleotides and nucleic acids: 1, 1
- Nucleotides: 1, 1
- IMP Biosynthesis: 1, 2
- Redox Metabolism: 1, 2
- Starch metabolism: 1, 1
- Phenylalanine, tyrosine and tryptophan biosynthesis: 1, 2
- Phenylacetyl-CoA pathway: 1, 3
- One carbon pool by folate: 1, 2
- Membrane Metabolism: 1, 0
- Glyoxylate Metabolism: 1, 0
- Glycogen Metabolism: 1, 1
- Calvin cycle/Pentose phosphate pathway: 1, 0
- Butanoate metabolism: 1, 3
- Terpenoid backbone biosynthesis: 1, 1
- Fatty acid elongation: 1, 2
- Starch and sucrose metabolism: 1, 2
- Fructose and mannose metabolism: 1, 1
- 1 2 Propanediol Catabolism: 1, 0
- Nicotinate and nicotinamide metabolism: 1, 1
- Other: 1, 0
- Nitrite metabolism: 1, 1
- Phenylalanine metabolism: 1, 5
- Vitamins and Cofactor Biosynthesis: 1, 1
- Vitamin B6 metabolism: 1, 1
- Pyridoxine Metabolism: 1, 1
- Cofactor and Prosthetic Group Metabolism: 1, 3
- Aminosugar metabolism: 1, 1

Biomass reaction Biomass reaction: 0.000215957 10-Formyltetrahydrofolate + 0.497466 L-Alanine + 0.000215957 S-Adenosyl-L-methionine + 0.286451 L-Arginine + 0.233442 L-Asparagine + 0.233442 L-Aspartate + 52.4155 ATP + 0.00504062 Calcium + 0.00504062 Chloride + 0.000557809 Coenzyme A + 9.68419e-05 Co2+ + 0.129292 CTP + 0.000686609 Cu2+ + 0.0886878 L-Cysteine + 0.0253397 DATP + 0.0261638 DCTP + 0.0261638 DGTP + 0.0253397 DTTP + 0.000215957 Flavin adenine dinucleotide oxidized + 0.00650293 Fe2+ + 0.00756142 Fe3+ + 0.254849 L-Glutamine + 0.254849 L-Glutamate + 0.59329 Glycine + 0.208303 GTP + 47.0666 H2O + 0.0917461 L-Histidine + 0.281354 L-Isoleucine + 0.189029 Potassium + 0.436303 L-Leucine + 0.332324 L-Lysine + 0.148832 L-Methionine + 0.00840103 Magnesium + 0.000215957 5,10-Methylenetetrahydrofolate + 0.000669178 Mn2+ + 9.68419e-05 Menaquinol 8 + 0.00177318 Nicotinamide adenine dinucleotide + 0.000432883 Nicotinamide adenine dinucleotide phosphate + 0.179414 L-Phenylalanine + 0.214074 L-Proline + 0.000215957 Pyridoxal 5'-phosphate + 0.000215957 Riboflavin + 0.208977 L-Serine + 0.004201 Sulfate + 0.000215957 5,6,7,8-Tetrahydrofolate + 0.000215957 Thiamine diphosphate + 0.245675 L-Threonine + 0.0550478 L-Tryptophan + 0.133541 L-Tyrosine + 0.0968419 Undecaprenyl-diphospho-N-acetylmuramoyl-(N-acetylglucosamine)-L-ala-D-glu-meso-2,6-diaminopimeloyl-D-ala-D-ala + 0.139553 UTP + 0.409798 L-Valine + 0.000330231 Zinc => 52.2462 ADP + 52.2462 H+ + 52.242 Phosphate + 0.749462 Diphosphate